Phospholipid biosynthesis in Halolamina sp. CBA1230

Genome GCF_002025255.2 (Euryarchaeota); 4 of 8 orthologous groups present.

- CdsA, CDP-diglyceride synthetase (COG0575; EC 2.7.7.41): B4589_RS09605 (WP_079234063.1, 179 aa)
  a 1,2-diacyl-sn-glycero-3-phosphate + CTP + H(+) = a CDP-1,2-diacyl-sn-glycerol + diphosphate
- Cls, Phosphatidylserine/phosphatidylglycerophosphate/cardiolipin synthase (COG1502; EC 2.7.8.8): B4589_RS01875 (WP_079232670.1, 564 aa)
  a CDP-1,2-diacyl-sn-glycerol + L-serine = a 1,2-diacyl-sn-glycero-3-phospho-L-serine + CMP + H(+)
- Psd, Phosphatidylserine decarboxylase (COG0688; EC 4.1.1.65): B4589_RS10585 (WP_255246145.1, 204 aa)
  a 1,2-diacyl-sn-glycero-3-phospho-L-serine + H(+) = a 1,2-diacyl-sn-glycero-3-phosphoethanolamine + CO2
- PgsA, Phosphatidylglycerophosphate synthase (COG0558; EC 2.7.8.5): B4589_RS02975 (WP_079232874.1, 205 aa)
  a CDP-1,2-diacyl-sn-glycerol + sn-glycerol 3-phosphate = a 1,2-diacyl-sn-glycero-3-phospho-(1'-sn-glycero-3'-phosphate) + CMP + H(+)
Not found in this genome: PlsB (COG2937), PlsC (COG0204), PgpA (COG1267), PgpB (COG0671)
